A KEGG organism pathway
Organism: Gimesia algae (Prokaryotes > Bacteria > Planctomycetota > Gimesia)
Genes are placed on KEGG's reference pathway by orthology. The organism may not use every step.
Only part of this genome's gene assignments is listed here.

[Reactions]
Phosphatidate => CDP-diacylglycerol. CTP + Phosphatidate <=> Diphosphate + CDP-diacylglycerol (R01799, EC 2.7.7.41). Catalysed by phosphatidate cytidylyltransferase: cdsA (Pan161_47430).
Diacylglycerylhomoserine => Diacylglyceryl-N,N,N-trimethylhomoserine. Diacylglycerylhomoserine + 3 S-Adenosyl-L-methionine <=> Diacylglyceryl-N,N,N-trimethylhomoserine + 3 S-Adenosyl-L-homocysteine (R09073). Catalysed by S-adenosylmethionine-diacylgycerolhomoserine-N-methlytransferase: ubiE_1 (Pan161_08550).
sn-Glycero-3-phosphocholine => sn-Glycerol 3-phosphate + Choline. sn-Glycero-3-phosphocholine + H2O <=> Choline + sn-Glycerol 3-phosphate (R01030, EC 3.1.4.46). Catalysed by glycerophosphoryl diester phosphodiesterase: ugpQ_1 (Pan161_01380), ugpQ_2 (Pan161_46670).
sn-Glycerol 3-phosphate <=> Glycerone phosphate. sn-Glycerol 3-phosphate + NAD+ <=> Glycerone phosphate + NADH + H+ (R00842, EC 1.1.1.94). Catalysed by glycerol-3-phosphate dehydrogenase (NAD(P)+): gpsA (Pan161_43850).
sn-Glycerol 3-phosphate <=> Glycerone phosphate. sn-Glycerol 3-phosphate + NADP+ <=> Glycerone phosphate + NADPH + H+ (R00844, EC 1.1.1.94). Catalysed by glycerol-3-phosphate dehydrogenase (NAD(P)+): gpsA.
sn-Glycerol 3-phosphate <=> Glycerone phosphate. sn-Glycerol 3-phosphate + FAD <=> Glycerone phosphate + FADH2 (R00848, EC 1.1.5.3). Catalysed by glycerol-3-phosphate dehydrogenase: glpD (Pan161_36520).
sn-Glycerol 3-phosphate => 1-Acyl-sn-glycerol 3-phosphate. Acyl phosphate + sn-Glycerol 3-phosphate <=> 1-Acyl-sn-glycerol 3-phosphate + Orthophosphate (R12241, EC 2.3.1.275). Catalysed by acyl phosphate:glycerol-3-phosphate acyltransferase: plsY (Pan161_27010).
sn-Glycero-3-phosphoethanolamine => Ethanolamine + sn-Glycerol 3-phosphate. sn-Glycero-3-phosphoethanolamine + H2O <=> Ethanolamine + sn-Glycerol 3-phosphate (R01470, EC 3.1.4.46). Catalysed by glycerophosphoryl diester phosphodiesterase: ugpQ_1, ugpQ_2.
2-Acyl-sn-glycero-3-phosphoethanolamine => Phosphatidylethanolamine. Acyl-[acyl-carrier protein] + 2-Acyl-sn-glycero-3-phosphoethanolamine <=> Acyl-carrier protein + Phosphatidylethanolamine (R04864, EC 2.3.1.40). Catalysed by acyl-[acyl-carrier-protein]-phospholipid O-acyltransferase / long-chain-fatty-acid--[acyl-carrier-protein] ligase: aas (Pan161_20860).
CDP-diacylglycerol => Phosphatidylglycerophosphate. CDP-diacylglycerol + sn-Glycerol 3-phosphate <=> CMP + Phosphatidylglycerophosphate (R01801, EC 2.7.8.5). Catalysed by CDP-diacylglycerol---glycerol-3-phosphate 3-phosphatidyltransferase: pgsA (Pan161_06610).
Phosphatidylglycerophosphate => Phosphatidylglycerol. Phosphatidylglycerophosphate + H2O <=> Phosphatidylglycerol + Orthophosphate (R02029, EC 3.1.3.27). Catalysed by phosphatidylglycerophosphatase A: pgpA (Pan161_40950).
Phosphatidylglycerol => Cardiolipin. 2 Phosphatidylglycerol <=> Cardiolipin + Glycerol (R07390, EC 2.7.8.-). Catalysed by cardiolipin synthase A/B: cls (Pan161_16810), clsA (Pan161_36330).

The pathway described above: Glycerophospholipid metabolism - Gimesia algae
KEGG pathway gax00564
Class: Metabolism > Lipid metabolism

[Modules complete in this genome]
Phosphatidylethanolamine (PE) biosynthesis, PA => PS => PE (M00093)
